Organism: Phytohabitans flavus. Proteins placed by automatic annotation (unreviewed entries).

Member. Genes: pgsA_1 (Pflav_006070, A0A6F8XK58)
  a CDP-1,2-diacyl-sn-glycerol + 1D-myo-inositol 3-phosphate = a 1,2-diacyl-sn-glycero-3-phospho-(1D-myo-inositol-3-phosphate) + CMP + H(+) [RHEA:60504]
  1,2-di-(9Z-octadecenoyl)-sn-glycero-3-cytidine-5'-diphosphate + 1D-myo-inositol 3-phosphate = 1,2-di-(9Z-octadecenoyl)-sn-glycero-3-phospho-(1D-myo-inositol-3-phosphate) + CMP + H(+) [RHEA:61216]

Pathway: phosphatidylinositol phosphate biosynthesis (phospholipid metabolism) in Phytohabitans flavus.
